Malonyl-CoA biosynthesis in Penicillium rubens Wisconsin 54-1255

Class: Lipid metabolism. Proteins placed by automatic annotation (unreviewed entries).

Sub-pathway: malonyl-CoA from acetyl-CoA
Step 1 of 1: biotin carboxylase (EC 6.3.4.14); acetyl-CoA carboxylase (EC 6.4.1.2). Genes: Pc13g03920 (B6H276)
  N(6)-biotinyl-L-lysyl-[protein] + hydrogencarbonate + ATP = N(6)-carboxybiotinyl-L-lysyl-[protein] + ADP + phosphate + H(+) [RHEA:13501]
  hydrogencarbonate + acetyl-CoA + ATP = malonyl-CoA + ADP + phosphate + H(+) [RHEA:11308]
